One subsystem of 2041840.3 (emmamglass/ProbioticsAndWomensHealth), a genome-scale metabolic model of Galactobacillus timonensis: 4 reactions and 3 genes.
The model file names no subsystems; reactions are grouped by the subsystem or pathway that their identifiers have in BiGG, VMH, KEGG or MetaCyc, so a group may be only a fragment of its pathway.
The model names genes by KEGG entries, such as lsl:LSL_1670. These are probably homologs, not this organism's own genes.

1. D-Arginine:2-oxoglutarate aminotransferase, EC 2.6.1.21
   D-Arginine + 2-Oxo acid <-> 2-Oxo-5-guanidinopentanoate + D-Amino acid  (cytosol)
   Genes: lsl:LSL_1670

2. D-Ornithine:2-oxoglutarate aminotransferase, EC 2.6.1.21
   D-Ornithine + 2-Oxo acid <-> 2-Oxo-5-aminovalerate + D-Amino acid  (cytosol)
   Genes: lsl:LSL_1670

3. D-Threo-2,4-Diaminopentanoate:Nadp+ Oxidoreductase(Deaminating), EC 1.4.1.12
   2,4-Diaminopentanoate + H2O + NADP <-> 2-Amino-4-oxopentanoate + NADPH + NH3 + H+  (cytosol)
   Genes: lgn:ABM34_05705 or lhi:JP39_01630

4. D-threo-2,4-diaminopentanoate:NAD+ oxidoreductase (deaminating), EC 1.4.1.12
   H2O + NAD + 2,4-Diaminopentanoate <-> NADH + NH3 + H+ + 2-Amino-4-oxopentanoate  (cytosol)
   Genes: lgn:ABM34_05705 or lhi:JP39_01630

Genes: lsl:LSL_1670, lgn:ABM34_05705, lhi:JP39_01630

Subsystem: D-Arginine and D-ornithine metabolism